Fatty acid beta-oxidation in Tumebacillus permanentifrigoris

Class: Lipid metabolism. Proteins placed by automatic annotation (unreviewed entries).

Member: 3-hydroxyacyl-CoA dehydrogenase (EC 1.1.1.35). Genes: C7459_11296 (A0A316D7M6)
  a (3S)-3-hydroxyacyl-CoA + NAD(+) = a 3-oxoacyl-CoA + NADH + H(+) [RHEA:22432]
